Organism: Arabidopsis thaliana
Source: MapMan bin assignment (Mercator4 X4, Ensembl Plants 39)

Genes assigned to this bin (3):
- TIM17-1 (translocase inner membrane subunit 17-1)
- TIM17-2 (translocase inner membrane subunit 17-2)
- TIM17-3 (translocase inner membrane subunit 17-3)

MapMan bin: Protein translocation > mitochondrion > inner mitochondrion membrane TIM translocation system > Tim17 component
Identifier: 23.2.3.4
Parent bin: Protein translocation > mitochondrion > inner mitochondrion membrane TIM translocation system
